Caldivirga maquilingensis IC-167

Carbohydrate-active enzymes of this genome, by CAZy family (locus or protein name [GenBank protein]).
Taxonomy ID: 397948
Lineage: cellular organisms; Archaea; Thermoproteati; Thermoproteota; Thermoprotei; Thermoproteales; Thermoproteaceae; Caldivirga; Caldivirga maquilingensis
Glycoside Hydrolases (GH) in 41 proteins; GlycosylTransferases (GT) in 29 proteins; Polysaccharide Lyases (PL) in 1 proteins; Carbohydrate Esterases (CE) in 3 proteins

GH1
  β-glucosidase (Cmaq_0408) [ABW01253.1]
  β-glucosidase (Cmaq_0652) [ABW01492.1]
  Cmaq_1537 [ABW02360.1]
GH2
  Cmaq_1386 [ABW02212.1]
GH3
  Cmaq_1217 [ABW02044.1]
  Cmaq_1311 [ABW02138.1]
GH4
  Cmaq_0830 [ABW01665.1]
  Cmaq_1215 [ABW02042.1]
GH5
  Cmaq_0936 [ABW01768.1]
GH12
  Cmaq_0847 [ABW01682.1]
  Cmaq_0848 [ABW01683.1]
  cellulase (TCel6;Cmaq_1621) [ABW02444.1]
  Cmaq_1988 [ABW02804.1]
  Cmaq_0464 [ABW01309.1]
GH15
  Cmaq_0090 [ABW00944.1]
  Cmaq_1626 [ABW02449.1]
GH20
  Cmaq_1661 [ABW02484.1]
GH28
  Cmaq_0230 [ABW01078.1]
GH29
  Cmaq_0390 [ABW01236.1]
GH31
  Cmaq_1628 [ABW02451.1]
  Cmaq_1660 [ABW02483.1]
  Cmaq_1692 [ABW02515.1]
GH35
  Cmaq_0900 [ABW01734.1]
GH36
  Cmaq_1025 [ABW01856.1]
GH38
  Cmaq_0104 [ABW00958.1]
  Cmaq_1289 [ABW02116.1]
GH42
  Cmaq_0080 [ABW00934.1]
GH57
  Cmaq_0171 [ABW01020.1]
  bifunctional amylopullulanase cyclomaltodextrinase (CMApu;Cmaq_1371) [ABW02197.1]
GH63
  Cmaq_1011 [ABW01842.1]
GH76
  Cmaq_1002 [ABW01833.1]
GH78
  Cmaq_0172 [ABW01021.1]
GH106
  Cmaq_0915 [ABW01748.1]
GH116
  Cmaq_1276 [ABW02103.1]
  Cmaq_1638 [ABW02461.1]
GH122
  Cmaq_1620 [ABW02443.1]
GH127
  Cmaq_0969 [ABW01801.1]
GH130
  Cmaq_0103 [ABW00957.1]
GH170
  Cmaq_1682 [ABW02505.1]
GH171
  Cmaq_1897 [ABW02714.1]
GH172
  Cmaq_0234 [ABW01082.1]
GT2
  Cmaq_0335 [ABW01181.1]
  Cmaq_0619 [ABW01460.1]
  Cmaq_1351 [ABW02177.1]
  Cmaq_1444 [ABW02269.1]
  Cmaq_1467 [ABW02291.1]
  Cmaq_1468 [ABW02292.1]
  Cmaq_1655 [ABW02478.1]
  Cmaq_1690 [ABW02513.1]
  Cmaq_1970 [ABW02786.1]
GT4
  Cmaq_0444 [ABW01289.1]
  Cmaq_0810 [ABW01645.1]
  Cmaq_1122 [ABW01950.1]
  Cmaq_1213 [ABW02040.1]
  Cmaq_1443 [ABW02268.1]
  Cmaq_1445 [ABW02270.1]
  Cmaq_1447 [ABW02272.1]
  Cmaq_1449 [ABW02274.1]
  Cmaq_1455 [ABW02280.1]
  Cmaq_1456 [ABW02281.1]
  Cmaq_1459 [ABW02283.1]
  Cmaq_1471 [ABW02295.1]
  Cmaq_1746 [ABW02569.1]
GT21
  Cmaq_1246 [ABW02073.1]
GT35
  Cmaq_1332 [ABW02158.1]
GT66
  Cmaq_0438 [ABW01283.1]
GTnc
  Cmaq_0756 [ABW01592.1]
  Cmaq_1214 [ABW02041.1]
  Cmaq_1450 [ABW02275.1]
  Cmaq_1472 [ABW02296.1]
PLnc
  Cmaq_1891 [ABW02708.1]
CE9
  Cmaq_0255 [ABW01103.1]
CE14
  Cmaq_0833 [ABW01668.1]
  Cmaq_0838 [ABW01673.1]